Organism: Physcomitrium patens
Source: MapMan bin assignment (PLAZA 5.0)

Genes assigned to this bin (2):
- LOC112282560 (hsp70 nucleotide exchange factor FES1)
- LOC112293813 (uncharacterized LOC112293813)

MapMan bin: Protein homeostasis > protein quality control > cytosolic  Hsp70 chaperone system > nucleotide exchange factor (FES1)
Identifier: 19.1.5.3
Parent bin: Protein homeostasis > protein quality control > cytosolic  Hsp70 chaperone system
